Target: Cant1
Organism: Mus musculus (translated from human by orthology)
Identifier: Q8VCF1
Protein name: Soluble calcium-activated nucleotidase 1

Regulation collected from pathway and interaction resources:
- Binding partners, no direction known: Cant1 [HINT, HPRD; PMID 15006348, 16835225, 12167635]